Taurine and hypotaurine metabolism - Sphaerospermopsis kisseleviana
KEGG pathway skv00430
Organism: Sphaerospermopsis kisseleviana (Prokaryotes > Bacteria > Cyanobacteriota > Sphaerospermopsis)
Genes are placed on KEGG's reference pathway by orthology. The organism may not use every step.
Only part of this genome's gene assignments is listed here.
Class: Metabolism > Metabolism of other amino acids

[Reactions]
- Acetyl phosphate <=> Acetate. ATP + Acetate <=> ADP + Acetyl phosphate (R00315, EC 2.7.2.1). Catalysed by acetate kinase: NIES73_03850.
- Taurine => 5-L-Glutamyl-taurine. (5-L-Glutamyl)-peptide + Taurine <=> Peptide + 5-L-Glutamyl-taurine (R01687, EC 2.3.2.2). Catalysed by gamma-glutamyltranspeptidase / glutathione hydrolase: NIES73_22440, NIES73_40230.
- L-Alanine <=> Pyruvate. L-Alanine + NAD+ + H2O <=> Pyruvate + Ammonia + NADH + H+ (R00396, EC 1.4.1.1). Catalysed by alanine dehydrogenase: NIES73_26600.
